Alpha-ribazole biosynthesis in Devosia elaeis

Class: Nucleoside biosynthesis. Proteins placed by automatic annotation (unreviewed entries).

Sub-pathway: alpha-ribazole from 5,6-dimethylbenzimidazole
Step 1 of 2: nicotinate-nucleotide--dimethylbenzimidazole phosphoribosyltransferase (EC 2.4.2.21). Genes: cobT (A3840_03445, A0A178I2L7)
  5,6-dimethylbenzimidazole + nicotinate beta-D-ribonucleotide = alpha-ribazole 5'-phosphate + nicotinate + H(+) [RHEA:11196]
